A KEGG organism pathway
Organism: Anguilla rostrata (American eel) (Eukaryotes > Animals > Fishes > other Teleostei)
Genes are placed on KEGG's reference pathway by orthology. The organism may not use every step.

[Reaction sequence 1]
1) 2-Oxoglutarate + Enzyme N6-(lipoyl)lysine => [Dihydrolipoyllysine-residue succinyltransferase] S-succinyldihydrolipoyllysine. 2-Oxoglutarate + Thiamin diphosphate <=> 3-Carboxy-1-hydroxypropyl-ThPP + CO2 (R00621, EC 1.2.4.2). Catalysed by 2-oxoglutarate dehydrogenase E1 component: ogdhl (135244814). Then: 3-Carboxy-1-hydroxypropyl-ThPP + Enzyme N6-(lipoyl)lysine <=> [Dihydrolipoyllysine-residue succinyltransferase] S-succinyldihydrolipoyllysine + Thiamin diphosphate (R03316, EC 1.2.4.2). Catalysed by 2-oxoglutarate dehydrogenase E1 component: ogdhl. Alternatively: 2-Oxoglutarate + Enzyme N6-(lipoyl)lysine <=> [Dihydrolipoyllysine-residue succinyltransferase] S-succinyldihydrolipoyllysine + CO2 (R01700, EC 1.2.4.2). Catalysed by 2-oxoglutarate dehydrogenase E1 component: ogdhl.
2) [Dihydrolipoyllysine-residue succinyltransferase] S-succinyldihydrolipoyllysine <=> Succinyl-CoA + Enzyme N6-(dihydrolipoyl)lysine. Succinyl-CoA + Enzyme N6-(dihydrolipoyl)lysine <=> CoA + [Dihydrolipoyllysine-residue succinyltransferase] S-succinyldihydrolipoyllysine (R02570, EC 2.3.1.61). Catalysed by 2-oxoglutarate dehydrogenase E2 component (dihydrolipoamide succinyltransferase): dlst (135250979), 135257085.
3) Enzyme N6-(dihydrolipoyl)lysine <=> Enzyme N6-(lipoyl)lysine. Enzyme N6-(dihydrolipoyl)lysine + NAD+ <=> Enzyme N6-(lipoyl)lysine + NADH + H+ (R07618, EC 1.8.1.4). Catalysed by dihydrolipoyl dehydrogenase: dldh (135258982).
4) Succinyl-CoA <=> Succinate. GTP + Succinate + CoA <=> GDP + Orthophosphate + Succinyl-CoA (R00432, EC 6.2.1.4). Catalysed by succinyl-CoA synthetase alpha subunit: suclg1 (135254708). Alternatively: ITP + Succinate + CoA <=> IDP + Orthophosphate + Succinyl-CoA (R00727, EC 6.2.1.4). Catalysed by succinyl-CoA synthetase alpha subunit: suclg1.
5) Succinate <=> Fumarate. Quinone + Succinate <=> Hydroquinone + Fumarate (R02164, EC 1.3.5.1). Catalysed by succinate dehydrogenase (ubiquinone) flavoprotein subunit: sdha (135261509); succinate dehydrogenase (ubiquinone) iron-sulfur subunit: sdhb (135237483); succinate dehydrogenase (ubiquinone) cytochrome b560 subunit: sdhc (135260646); succinate dehydrogenase (ubiquinone) membrane anchor subunit: 135236957.
6) Fumarate <=> (S)-Malate. (S)-Malate <=> Fumarate + H2O (R01082, EC 4.2.1.2). Catalysed by fumarate hydratase, class II: fh (135247157).
7) (S)-Malate <=> Oxaloacetate. (S)-Malate + NAD+ <=> Oxaloacetate + NADH + H+ (R00342, EC 1.1.1.37). Catalysed by malate dehydrogenase: 135244194, mdh1ab (135245275); malate dehydrogenase: mdh2 (135263887).

[Reaction sequence 2]
1) Oxaloacetate + Acetyl-CoA <=> Citrate. Citrate + CoA <=> Acetyl-CoA + H2O + Oxaloacetate (R00351, EC 2.3.3.1). Catalysed by citrate synthase: cs (135234434).
2) Citrate <=> Isocitrate. Citrate <=> cis-Aconitate + H2O (R01325, EC 4.2.1.3). Catalysed by aconitate hydratase: 135243092, aco2 (135248606), aco1 (135259296). Then: Isocitrate <=> cis-Aconitate + H2O (R01900, EC 4.2.1.3). Catalysed by aconitate hydratase: 135243092, aco2, aco1. Alternatively: Citrate <=> Isocitrate (R01324, EC 4.2.1.3). Catalysed by aconitate hydratase: 135243092, aco2, aco1.
3) Isocitrate => 2-Oxoglutarate. Isocitrate + NADP+ <=> Oxalosuccinate + NADPH + H+ (R01899, EC 1.1.1.42). Catalysed by isocitrate dehydrogenase: 135241148, idh2 (135242685), idh1 (135251791). Then: Oxalosuccinate <=> 2-Oxoglutarate + CO2 (R00268, EC 1.1.1.42). Catalysed by isocitrate dehydrogenase: 135241148, idh2, idh1. Alternatively: Isocitrate + NADP+ <=> 2-Oxoglutarate + CO2 + NADPH + H+ (R00267, EC 1.1.1.42). Catalysed by isocitrate dehydrogenase: 135241148, idh2, idh1. Alternatively: Isocitrate + NAD+ <=> 2-Oxoglutarate + CO2 + NADH + H+ (R00709, EC 1.1.1.41). Catalysed by isocitrate dehydrogenase (NAD+): idh3g (135234376), idh3b (135240059), idh3a (135241779), 135255152.

[Reaction sequence 3]
1) Pyruvate + Thiamin diphosphate => 2-(alpha-Hydroxyethyl)thiamine diphosphate. Pyruvate + Thiamin diphosphate <=> 2-(alpha-Hydroxyethyl)thiamine diphosphate + CO2 (R00014, EC 1.2.4.1). Catalysed by pyruvate dehydrogenase E1 component subunit alpha: pdha1a (135263098); pyruvate dehydrogenase E1 component subunit beta: pdhb (135237840).
2) 2-(alpha-Hydroxyethyl)thiamine diphosphate + Enzyme N6-(lipoyl)lysine <=> [Dihydrolipoyllysine-residue acetyltransferase] S-acetyldihydrolipoyllysine + Thiamin diphosphate (R03270, EC 1.2.4.1). Catalysed by pyruvate dehydrogenase E1 component subunit alpha: pdha1a; pyruvate dehydrogenase E1 component subunit beta: pdhb.
3) [Dihydrolipoyllysine-residue acetyltransferase] S-acetyldihydrolipoyllysine <=> Acetyl-CoA + Enzyme N6-(dihydrolipoyl)lysine. Acetyl-CoA + Enzyme N6-(dihydrolipoyl)lysine <=> CoA + [Dihydrolipoyllysine-residue acetyltransferase] S-acetyldihydrolipoyllysine (R02569, EC 2.3.1.12). Catalysed by pyruvate dehydrogenase E2 component (dihydrolipoyllysine-residue acetyltransferase): 135235780, dlat (135263251).
  Alternative to steps 1-3: Pyruvate => Acetyl-CoA. Pyruvate + CoA + NAD+ <=> Acetyl-CoA + CO2 + NADH + H+ (R00209, EC 1.2.1.104). Catalysed by pyruvate dehydrogenase E1 component subunit alpha: pdha1a; pyruvate dehydrogenase E1 component subunit beta: pdhb; dihydrolipoyl dehydrogenase: dldh; pyruvate dehydrogenase E2 component (dihydrolipoyllysine-residue acetyltransferase): 135235780, dlat.
4) Enzyme N6-(dihydrolipoyl)lysine <=> Enzyme N6-(lipoyl)lysine. Reaction R07618 (dldh), as in step 3 of reaction sequence 1.

[Further reactions]
  Oxaloacetate => Phosphoenolpyruvate. GTP + Oxaloacetate <=> GDP + Phosphoenolpyruvate + CO2 (R00431, EC 4.1.1.32). Catalysed by phosphoenolpyruvate carboxykinase (GTP): pck1 (135237932), pck2 (135260998).
  Oxaloacetate => Phosphoenolpyruvate. ITP + Oxaloacetate <=> IDP + Phosphoenolpyruvate + CO2 (R00726, EC 4.1.1.32). Catalysed by phosphoenolpyruvate carboxykinase (GTP): pck1, pck2.

This pathway is Citrate cycle (TCA cycle) - Anguilla rostrata (American eel).
KEGG pathway arot00020
Class: Metabolism > Carbohydrate metabolism

[Modules complete in this genome]
  Citrate cycle, first carbon oxidation, oxaloacetate => 2-oxoglutarate (M00010)
  Citrate cycle, second carbon oxidation, 2-oxoglutarate => oxaloacetate (M00011)
  Gluconeogenesis, oxaloacetate => fructose-6P (M00003)
  Pyruvate oxidation, pyruvate => acetyl-CoA (M00307)
